ecModel (Yeast-Species-GEMs, ec_Saccharomyces_eubayanus_GEM): Selenocompound metabolism
Organism: Saccharomyces eubayanus
14 reactions and 13 genes.

1. methionyl-tRNA synthetase (r_0730), EC 6.1.1.10
   ATP + L-methionine + tRNA(Met) -> AMP + diphosphate + Met-tRNA(Met)  (mitochondrion)
   Genes: A0A0L8RJR3_SACEU

2. sulfate adenylyltransferase (No1) (r_1025No1)
   ATP + H+ + sulphate + 0.00018643 prot_A0A0L8RGN5 -> 5'-adenylyl sulfate + diphosphate  (cytoplasm)
   Genes: A0A0L8RGN5_SACEU

3. thioredoxin reductase (NADPH) (arm) (arm_r_1038)
   H+ + NADPH + TRX1 disulphide -> pmet_r_1038  (cytoplasm)
   Genes: (A0A0L8RP33_SACEU and A0A0L8RJU6_SACEU) or (A0A0L8RP33_SACEU and A0A0L8REX4_SACEU) or (A0A0L8RP33_SACEU and A0A0L8RJU6_SACEU) or (A0A0L8RP33_SACEU and A0A0L8REX4_SACEU) or A0A0L8RP33_SACEU or A0A0L8RP33_SACEU

4. thioredoxin reductase (NADPH) (No1) (r_1038No1)
   8.3417e-06 prot_A0A0L8RJU6 + pmet_r_1038 + 8.3417e-06 prot_A0A0L8RP33 -> NADP(+) + TRX1  (cytoplasm)
   Genes: A0A0L8RP33_SACEU and A0A0L8RJU6_SACEU

5. thioredoxin reductase (NADPH) (No2) (r_1038No2)
   8.3417e-06 prot_A0A0L8REX4 + pmet_r_1038 + 8.3417e-06 prot_A0A0L8RP33 -> NADP(+) + TRX1  (cytoplasm)
   Genes: A0A0L8RP33_SACEU and A0A0L8REX4_SACEU

6. thioredoxin reductase (NADPH) (No3) (r_1038No3)
   pmet_r_1038 + 8.3417e-06 prot_A0A0L8RP33 -> NADP(+) + TRX1  (cytoplasm)
   Genes: A0A0L8RP33_SACEU and A0A0L8RJU6_SACEU

7. 5-methyltetrahydropteroyltriglutamate-homocysteine S-methyltransferase (r_0085), EC 2.1.1.14
   5-methyltetrahydropteroyltri-L-glutamic acid + L-homocysteine -> L-methionine + tetrahydropteroyltri-L-glutamic acid  (cytoplasm)
   Genes: A0A0L8RL15_SACEU

8. methionyl-tRNA synthetase (r_0729), EC 6.1.1.10
   ATP + L-methionine + tRNA(Met) -> AMP + diphosphate + Met-tRNA(Met)  (cytoplasm)
   Genes: A0A0L8RJY5_SACEU

9. cystathionine b-lyase (r_0308), EC 4.4.1.8
   H2O + L-cystathionine -> ammonium + L-homocysteine + pyruvate  (cytoplasm)
   Genes: A0A0L8RL38_SACEU or A0A0L8RIL7_SACEU

10. methionine synthase (r_0727), EC 2.1.1.14
   5-methyltetrahydrofolate + L-homocysteine -> H+ + L-methionine + THF  (cytoplasm)
   Genes: A0A0L8RL15_SACEU

11. cystathionine g-lyase (r_0310), EC 4.4.1.1
   H2O + L-cystathionine -> 2-oxobutanoate + ammonium + L-cysteine  (cytoplasm)
   Genes: A0A0L8RPK9_SACEU

12. cystathionine gamma-synthase (r_0311), EC 2.5.1.48
   L-cysteine + O-acetyl-L-homoserine -> acetate + H+ + L-cystathionine  (cytoplasm)
   Genes: A0A0L8RGX3_SACEU or A0A0L8RE04_SACEU or A0A0L8RCV7_SACEU

13. O-succinylhomoserine lyase (L-cysteine) (reversible) (r_0815_REV), EC 4.4.1.1
   H+ + L-cystathionine + succinate -> L-cysteine + O-succinyl-L-homoserine  (cytoplasm)
   Genes: A0A0L8RPK9_SACEU or A0A0L8RGX3_SACEU or A0A0L8RE04_SACEU or A0A0L8RCV7_SACEU

14. O-succinylhomoserine lyase (L-cysteine) (r_0815), EC 4.4.1.1
   L-cysteine + O-succinyl-L-homoserine -> H+ + L-cystathionine + succinate  (cytoplasm)
   Genes: A0A0L8RPK9_SACEU or A0A0L8RGX3_SACEU or A0A0L8RE04_SACEU or A0A0L8RCV7_SACEU

Genes: A0A0L8RL15_SACEU, A0A0L8RL38_SACEU, A0A0L8RIL7_SACEU, A0A0L8RPK9_SACEU, A0A0L8RGX3_SACEU, A0A0L8RE04_SACEU, A0A0L8RCV7_SACEU, A0A0L8RJY5_SACEU, A0A0L8RJR3_SACEU, A0A0L8RGN5_SACEU, A0A0L8RP33_SACEU, A0A0L8RJU6_SACEU, A0A0L8REX4_SACEU